C5-Branched dibasic acid metabolism - Pseudopropionibacterium propionicum
KEGG pathway ppc00660
Organism: Pseudopropionibacterium propionicum (Prokaryotes > Bacteria > Actinomycetota > Arachnia)
Genes are placed on KEGG's reference pathway by orthology. The organism may not use every step.
Class: Metabolism > Carbohydrate metabolism

Isoleucine biosynthesis, pyruvate => 2-oxobutanoate (module M00535, partly present):
Step 1: Pyruvate => (R)-2-Methylmalate. Reaction R07399. No gene is listed for this step.
Step 2: (R)-2-Methylmalate <=> 2-Methylmaleate. (R)-2-Methylmalate <=> 2-Methylmaleate + H2O (R03896, EC 4.2.1.35). Catalysed by 3-isopropylmalate/(R)-2-methylmalate dehydratase large subunit: leuC (HMPREF9154_1354); 3-isopropylmalate/(R)-2-methylmalate dehydratase small subunit: leuD (HMPREF9154_1355).
Step 3: 2-Methylmaleate <=> D-erythro-3-Methylmalate. 2-Methylmaleate + H2O <=> D-erythro-3-Methylmalate (R03898, EC 4.2.1.35). Catalysed by 3-isopropylmalate/(R)-2-methylmalate dehydratase large subunit: leuC; 3-isopropylmalate/(R)-2-methylmalate dehydratase small subunit: leuD.
Step 4: D-erythro-3-Methylmalate <=> 2-Oxobutanoate. 2-Oxobutanoate + CO2 + NADH + H+ <=> D-erythro-3-Methylmalate + NAD+ (R00994, EC 1.1.1.85). Catalysed by 3-isopropylmalate dehydrogenase: leuB (HMPREF9154_1342).

Further reactions:
  Pyruvate => (S)-2-Acetolactate. (S)-2-Acetolactate + CO2 <=> 2 Pyruvate (R00226, EC 2.2.1.6). Catalysed by acetolactate synthase I/II/III large subunit: ilvB (HMPREF9154_1335), HMPREF9154_1966; acetolactate synthase I/III small subunit: ilvN (HMPREF9154_1336).
  (S)-2-Acetolactate => (R)-Acetoin. (S)-2-Acetolactate <=> (R)-Acetoin + CO2 (R02948, EC 4.1.1.5). Catalysed by acetolactate decarboxylase: budA (HMPREF9154_3152).

Compounds on the reference map, across all species:
Pyruvate; Acetyl-CoA; L-Glutamate; 2-Oxoglutarate; Acetate; Glyoxylate; Propanoyl-CoA; 2-Oxobutanoate; cis-Aconitate; Itaconate; Itaconyl-CoA; 4-Methylene-L-glutamate; (R)-Acetoin; (3S)-Citramalyl-CoA; 4-Methylene-L-glutamine; Mesaconate; 2-Methylmaleate; trans-Aconitate; (R)-2-Methylmalate; (S)-2-Methylmalate; 2-Hydroxyglutarate; Propanoyl phosphate; L-threo-3-Methylaspartate; (S)-2-Acetolactate; L-erythro-3-Methylmalyl-CoA; 2-Methylfumaryl-CoA; L-threo-3-Methylmalate; Methyloxaloacetate; D-threo-3-Methylmalate; D-erythro-3-Methylmalate; Parapyruvate; 4-Hydroxy-4-methylglutamate; 4-Methylene-2-oxoglutarate; 4-Methyl-L-glutamate; 2-Hydroxyparaconate

Related pathways:
  Glycolysis / Gluconeogenesis; Citrate cycle (TCA cycle); Alanine, aspartate and glutamate metabolism; Valine, leucine and isoleucine biosynthesis; Pyruvate metabolism; Propanoate metabolism; Nicotinate and nicotinamide metabolism
